Pathway: Methane metabolism - Salinibacter ruber DSM 13855
KEGG pathway sru00680
Organism: Salinibacter ruber DSM 13855 (Prokaryotes > Bacteria > Rhodothermota > Salinibacter)
The steps and any description are KEGG's general ones. This genome's genes are matched to them by orthology.
Class: Metabolism > Energy metabolism

Methane is metabolized principally by methanotrophs and methanogens in the global carbon cycle. Methanotrophs consume methane as the only source of carbon, while methanogens produce methane as a metabolic byproduct. Methylotrophs, which are microorganisms that can obtain energy for growth by oxidizing one-carbon compounds, such as methanol and methane, are situated between methanotrophs and methanogens. Methanogens can obtain energy for growth by converting a limited number of substrates to methane under anaerobic conditions. Three types of methanogenic pathways are known: CO2 to methane, methanol to methane, and acetate to methane. Methanogens use 2-mercaptoethanesulfonate (CoM; coenzyme M) as the terminal methyl carrier in methanogenesis and have four enzymes for CoM biosynthesis. Coenzyme B-Coenzyme M heterodisulfide reductase (Hdr), requiring for the final reaction steps of methanogenic pathway, is divided into two types: cytoplasmic HdrABC in most methanogens and membrane-bound HdrED in Methanosarcina species. In methanotrophs and methyltrophs methane is oxidized to form formaldehyde, which is at the diverging point for further oxidation to CO2 for energy source and assimilation for biosynthesis. There are three pathways that convert formaldehyde to C2 or C3 compounds: serine pathway, ribulose monophosphate pathway, and xylulose monophosphate pathway. The first two pathways are found in prokaryotes and the third is found in yeast. As a special case of methylotrophs, various amines can be used as carbon sources in trimethylamine metabolism.

[Formaldehyde assimilation, serine pathway (module M00346, partly present)]
(1) Glycine => L-Serine. 5,10-Methylenetetrahydrofolate + Glycine + H2O <=> Tetrahydrofolate + L-Serine (R00945, EC 2.1.2.1). Catalysed by glycine hydroxymethyltransferase: glyA (SRU_0775).
(2) L-Serine => Hydroxypyruvate. Reaction R00588. No gene is listed for this step.
(3) Hydroxypyruvate => D-Glycerate. Reaction R01388. No gene is listed for this step.
(4) D-Glycerate => 2-Phospho-D-glycerate. D-Glycerate + ATP <=> 2-Phospho-D-glycerate + ADP (R08572, EC 2.7.1.165). Catalysed by glycerate 2-kinase: SRU_1550.
(5) 2-Phospho-D-glycerate <=> Phosphoenolpyruvate. 2-Phospho-D-glycerate <=> Phosphoenolpyruvate + H2O (R00658, EC 4.2.1.11). Catalysed by enolase 1/2/3: eno (SRU_0787).
(6) Phosphoenolpyruvate => Oxaloacetate. Orthophosphate + Oxaloacetate <=> H2O + Phosphoenolpyruvate + CO2 (R00345, EC 4.1.1.31). Catalysed by phosphoenolpyruvate carboxylase: ppc (SRU_0093).
(7) Oxaloacetate => (S)-Malate. (S)-Malate + NAD+ <=> Oxaloacetate + NADH + H+ (R00342, EC 1.1.1.37). Catalysed by malate dehydrogenase: mdh (SRU_1571).
(8) (S)-Malate => L-Malyl-CoA. Reaction R01256. No gene is listed for this step.
(9) L-Malyl-CoA => Glyoxylate. Reaction R00473. No gene is listed for this step.
(10) Glyoxylate => Glycine. Reaction R00588. No gene is listed for this step.

[Coenzyme M biosynthesis (module M00358, partly present)]
(1) Phosphoenolpyruvate => (2R)-O-Phospho-3-sulfolactate. (2R)-O-Phospho-3-sulfolactate <=> Sulfite + Phosphoenolpyruvate (R07476, EC 4.4.1.19). Catalysed by phosphosulfolactate synthase: SRU_0020.
(2) (2R)-O-Phospho-3-sulfolactate => (2R)-3-Sulfolactate. (2R)-O-Phospho-3-sulfolactate + H2O <=> (2R)-3-Sulfolactate + Orthophosphate (R05789, EC 3.1.3.71). Catalysed by 2-phosphosulfolactate phosphatase: SRU_1618.
(3) (2R)-3-Sulfolactate => 3-Sulfopyruvate. (2R)-3-Sulfolactate + NAD+ <=> 3-Sulfopyruvate + NADH + H+ (R07136, EC 1.1.1.37). Catalysed by malate dehydrogenase: mdh.
(4) 3-Sulfopyruvate => Sulfoacetaldehyde. Reaction R05774. No gene is listed for this step.
(5) Sulfoacetaldehyde => Coenzyme M. Reaction R09153. No gene is listed for this step.

[Further reactions]
  Acetate <=> Acetyl-CoA. ATP + Acetate + CoA <=> AMP + Diphosphate + Acetyl-CoA (R00235, EC 6.2.1.1). Catalysed by acetyl-CoA synthetase: acs (SRU_1684), acs (SRU_1820).
  Glycerone phosphate <=> D-Fructose 1,6-bisphosphate. D-Fructose 1,6-bisphosphate <=> Glycerone phosphate + D-Glyceraldehyde 3-phosphate (R01068, EC 4.1.2.13). Catalysed by fructose-bisphosphate aldolase, class I: SRU_1906.
  D-Fructose 1,6-bisphosphate => D-Fructose 6-phosphate. D-Fructose 1,6-bisphosphate + H2O <=> D-Fructose 6-phosphate + Orthophosphate (R00762, EC 3.1.3.11). Catalysed by fructose-1,6-bisphosphatase I: fbp (SRU_1856), fbp (SRU_1474).
  D-Fructose 6-phosphate => D-Fructose 1,6-bisphosphate. ATP + D-Fructose 6-phosphate <=> ADP + D-Fructose 1,6-bisphosphate (R00756, EC 2.7.1.11). Catalysed by 6-phosphofructokinase 1: pfkA (SRU_0825); ATP-dependent phosphofructokinase / diphosphate-dependent phosphofructokinase: SRU_2111.
  3-Phosphonooxypyruvate => O-Phospho-L-serine. O-Phospho-L-serine + 2-Oxoglutarate <=> 3-Phosphonooxypyruvate + L-Glutamate (R04173, EC 2.6.1.52). Catalysed by phosphoserine aminotransferase: serC (SRU_2207).
  L-Serine => 5,10-Methylenetetrahydromethanopterin. L-Serine + 5,6,7,8-Tetrahydromethanopterin <=> 5,10-Methylenetetrahydromethanopterin + Glycine + H2O (R09099, EC 2.1.2.1). Catalysed by glycine hydroxymethyltransferase: glyA.
  2-Phospho-D-glycerate <=> 3-Phospho-D-glycerate (R01518, EC 5.4.2.12). Catalysed by 2,3-bisphosphoglycerate-independent phosphoglycerate mutase: gpmI (SRU_2355), SRU_1986.
  Pyruvate => Phosphoenolpyruvate. ATP + Pyruvate + H2O <=> AMP + Phosphoenolpyruvate + Orthophosphate (R00199, EC 2.7.9.2). Catalysed by pyruvate, water dikinase: ppsA (SRU_1138).

[Compounds on the reference map, across all species]
CO2; Pyruvate; Acetyl-CoA; Acetate; Oxaloacetate; Glycine; Glyoxylate; Formate; L-Serine; Formaldehyde; Phosphoenolpyruvate; L-Tyrosine; D-Fructose 6-phosphate; Tetrahydrofolate; Glycerone phosphate; D-Glyceraldehyde 3-phosphate; Methanol; 5,10-Methylenetetrahydrofolate; (S)-Malate; Hydroxypyruvate; Glycerone; 3-Phospho-D-glycerate; D-Ribulose 5-phosphate; Methylamine; Acetyl phosphate; D-Xylulose 5-phosphate; CO; D-Glycerate; 2-Oxoadipate; D-Fructose 1,6-bisphosphate; Tyramine; Dimethylamine; Trimethylamine; Sulfoacetaldehyde; 2-Phospho-D-glycerate; Methanofuran; Coenzyme F420; Formylmethanofuran; O-Phospho-L-serine; S-Formylglutathione; N-Methyl-L-glutamate; Reduced coenzyme F420; Trimethylamine N-oxide; 5,6,7,8-Tetrahydromethanopterin; 5-Formyl-5,6,7,8-tetrahydromethanopterin; Methane; 3-Phosphonooxypyruvate; Coenzyme M; 2-(Methylthio)ethanesulfonate; 5,10-Methenyltetrahydromethanopterin; L-Malyl-CoA; 5,10-Methylenetetrahydromethanopterin; 5-Methyl-5,6,7,8-tetrahydromethanopterin; Coenzyme B; 5-Amino-6-(1-D-ribitylamino)uracil; Coenzyme M 7-mercaptoheptanoylthreonine-phosphate heterodisulfide; 3-Sulfopyruvate; D-arabino-Hex-3-ulose 6-phosphate; (2R)-O-Phospho-3-sulfolactate; (2R)-3-Sulfolactate; S-(Hydroxymethyl)glutathione; (R)-(Homo)2-citrate; 2-Oxopimelate; 2-Oxosuberate; 7-Oxoheptanoic acid; 7-Mercaptoheptanoic acid; 7-Mercaptoheptanoylthreonine; (-)-threo-Iso(homo)2-citrate; (R)-(Homo)3-citrate; (-)-threo-Iso(homo)3-citrate; 5-Methyl-H4SPT; Tetrahydrosarcinapterin; Coenzyme F420-3; Coenzyme F420-1; Coenzyme F420-0; 7,8-Didemethyl-8-hydroxy-5-deazariboflavin; (2S)-Lactyl-2-diphospho-5'-guanosine; (2S)-2-Phospholactate; cis-(Homo)2-aconitate; cis-(Homo)3-aconitate; gamma-Glutamyltyramine; (5-Formylfuran-3-yl)methyl phosphate; [5-(Aminomethyl)furan-3-yl]methyl phosphate; [5-(Aminomethyl)furan-3-yl]methyl diphosphate; (4-{4-[2-(gamma-L-Glutamylamino)ethyl]phenoxymethyl}furan-2-yl)methanamine; 5-Amino-5-(4-hydroxybenzyl)-6-(D-ribitylimino)-5,6-dihydrouracil; Dehydro coenzyme F420-0; Enolpyruvoyl-2-diphospho-5'-guanosine

[Related pathways]
  Glycolysis / Gluconeogenesis; Pentose phosphate pathway; Glycine, serine and threonine metabolism; Lysine biosynthesis; Glyoxylate and dicarboxylate metabolism; Other carbon fixation pathways; Riboflavin metabolism; Folate biosynthesis; Nitrogen metabolism; Sulfur metabolism
